# Cell cycle organisation > mitosis and meiosis > chromosome segregation > kinetochore proteins > NDC80 outer kinetochore complex > component NDC80

Organism: Cenchrus purpureus
Source: MapMan bin assignment (PLAZA 5.0)

Genes assigned to this bin (6):
GWHGAORA032834, GWHGAORA032871, GWHGAORA042119, GWHGAORA042137, GWHGAORA042183, GWHGAORA049004

Identifier: 13.3.2.3.2.1
Parent bin: Cell cycle organisation > mitosis and meiosis > chromosome segregation > kinetochore proteins > NDC80 outer kinetochore complex
